Pathway: O-Antigen nucleotide sugar biosynthesis - Proteus columbae
KEGG pathway pcol00541
Organism: Proteus columbae (Prokaryotes > Bacteria > Enterobacteria > Proteus)
The steps and any description are KEGG's general ones. This genome's genes are matched to them by orthology.
Only part of this genome's gene assignments is listed here.
Class: Metabolism > Glycan biosynthesis and metabolism

[Und-P-alpha-L-Ara4N biosynthesis, UDP-Glc => UDP-L-Ara4FN => Und-P-alpha-L-Ara4N (module M00761, complete in this genome)]
1) UDP-glucose => UDP-glucuronate. UDP-glucose + H2O + 2 NAD+ <=> UDP-glucuronate + 2 NADH + 2 H+ (R00286, EC 1.1.1.22). Catalysed by UDPglucose 6-dehydrogenase: F1325_00275.
2) UDP-glucuronate => UDP-L-Ara4O. UDP-glucuronate + NAD+ <=> UDP-L-Ara4O + CO2 + NADH + H+ (R07658, EC 1.1.1.305). Catalysed by UDP-4-amino-4-deoxy-L-arabinose formyltransferase / UDP-glucuronic acid dehydrogenase (UDP-4-keto-hexauronic acid decarboxylating): arnA (F1325_08400).
3) UDP-L-Ara4O => UDP-L-Ara4N. UDP-L-Ara4O + L-Glutamate <=> UDP-L-Ara4N + 2-Oxoglutarate (R07659, EC 2.6.1.87). Catalysed by UDP-4-amino-4-deoxy-L-arabinose-oxoglutarate aminotransferase: arnB (F1325_08390).
4) UDP-L-Ara4N => UDP-L-Ara4FN. 10-Formyltetrahydrofolate + UDP-L-Ara4N <=> Tetrahydrofolate + UDP-L-Ara4FN (R07660, EC 2.1.2.13). Catalysed by UDP-4-amino-4-deoxy-L-arabinose formyltransferase / UDP-glucuronic acid dehydrogenase (UDP-4-keto-hexauronic acid decarboxylating): arnA.
5) UDP-L-Ara4FN => Undecaprenyl phosphate alpha-L-Ara4FN. UDP-L-Ara4FN + di-trans,poly-cis-Undecaprenyl phosphate <=> Undecaprenyl phosphate alpha-L-Ara4FN + UDP (R07661, EC 2.4.2.53). Catalysed by undecaprenyl-phosphate 4-deoxy-4-formamido-L-arabinose transferase: arnC (F1325_08395).
6) Undecaprenyl phosphate alpha-L-Ara4FN => Undecaprenyl phosphate alpha-L-Ara4N. Undecaprenyl phosphate alpha-L-Ara4FN + H2O <=> Undecaprenyl phosphate alpha-L-Ara4N + Formate (R07662, EC 3.5.1.-). Catalysed by undecaprenyl phosphate-alpha-L-ara4FN deformylase: F1325_08405.

[ADP-LDmanHep biosynthesis, sedoheptulose-7P => ADP-LDmanHep (module M00064, complete in this genome)]
1) Sedoheptulose 7-phosphate <=> D-glycero-beta-D-manno-Heptose 7-phosphate (R05645, EC 5.3.1.28). Catalysed by D-sedoheptulose 7-phosphate isomerase: lpcA (F1325_04495).
2) D-glycero-beta-D-manno-Heptose 7-phosphate => D-glycero-beta-D-manno-Heptose 1,7-bisphosphate. ATP + D-glycero-beta-D-manno-Heptose 7-phosphate <=> ADP + D-glycero-beta-D-manno-Heptose 1,7-bisphosphate (R05646, EC 2.7.1.167). Catalysed by D-beta-D-heptose 7-phosphate kinase / D-beta-D-heptose 1-phosphate adenosyltransferase: hldE (F1325_15235).
3) D-glycero-beta-D-manno-Heptose 1,7-bisphosphate => D-glycero-beta-D-manno-Heptose 1-phosphate. D-glycero-beta-D-manno-Heptose 1,7-bisphosphate + H2O <=> D-glycero-beta-D-manno-Heptose 1-phosphate + Orthophosphate (R05647, EC 3.1.3.82). Catalysed by D-glycero-D-manno-heptose 1,7-bisphosphate phosphatase: gmhB (F1325_14730).
4) D-glycero-beta-D-manno-Heptose 1-phosphate => ADP-D-glycero-beta-D-manno-heptose. ATP + D-glycero-beta-D-manno-Heptose 1-phosphate <=> Diphosphate + ADP-D-glycero-beta-D-manno-heptose (R05644, EC 2.7.7.70). Catalysed by D-beta-D-heptose 7-phosphate kinase / D-beta-D-heptose 1-phosphate adenosyltransferase: hldE.
5) ADP-D-glycero-beta-D-manno-heptose <=> ADP-L-glycero-beta-D-manno-heptose (R05176, EC 5.1.3.20). Catalysed by ADP-L-glycero-D-manno-heptose 6-epimerase: rfaD (F1325_00210).

[CMP-KDO biosynthesis, ribulose-5P => CMP-KDO (module M00063, complete in this genome)]
1) D-Ribulose 5-phosphate <=> D-Arabinose 5-phosphate. D-Arabinose 5-phosphate <=> D-Ribulose 5-phosphate (R01530, EC 5.3.1.13). Catalysed by arabinose-5-phosphate isomerase: kdsD (F1325_02620).
2) D-Arabinose 5-phosphate => 3-Deoxy-D-manno-octulosonate 8-phosphate. 3-Deoxy-D-manno-octulosonate 8-phosphate + Orthophosphate <=> Phosphoenolpyruvate + D-Arabinose 5-phosphate + H2O (R03254, EC 2.5.1.55). Catalysed by 2-dehydro-3-deoxyphosphooctonate aldolase (KDO 8-P synthase): kdsA (F1325_10175).
3) 3-Deoxy-D-manno-octulosonate 8-phosphate => 3-Deoxy-D-manno-octulosonate. 3-Deoxy-D-manno-octulosonate 8-phosphate + H2O <=> 3-Deoxy-D-manno-octulosonate + Orthophosphate (R03350, EC 3.1.3.45). Catalysed by 3-deoxy-D-manno-octulosonate 8-phosphate phosphatase (KDO 8-P phosphatase): kdsC (F1325_02615).
4) 3-Deoxy-D-manno-octulosonate => CMP-3-deoxy-D-manno-octulosonate. CTP + 3-Deoxy-D-manno-octulosonate <=> Diphosphate + CMP-3-deoxy-D-manno-octulosonate (R03351, EC 2.7.7.38). Catalysed by 3-deoxy-manno-octulosonate cytidylyltransferase (CMP-KDO synthetase): kdsB (F1325_06075).

[dTDP-D-Fuc4NAc biosynthesis, Glc-1P => dTDP-D-Fuc4NAc (module M01025, complete in this genome)]
1) D-Glucose 1-phosphate => dTDP-glucose. dTTP + D-Glucose 1-phosphate <=> Diphosphate + dTDP-glucose (R02328, EC 2.7.7.24). Catalysed by glucose-1-phosphate thymidylyltransferase: rfbA (F1325_00985).
2) dTDP-glucose => dTDP-4-oxo-6-deoxy-D-glucose. dTDP-glucose <=> dTDP-4-oxo-6-deoxy-D-glucose + H2O (R06513, EC 4.2.1.46). Catalysed by dTDP-glucose 4,6-dehydratase: rffG (F1325_00980).
3) dTDP-4-oxo-6-deoxy-D-glucose => dTDP-4-amino-4,6-dideoxy-D-galactose. dTDP-4-amino-4,6-dideoxy-D-galactose + 2-Oxoglutarate <=> dTDP-4-oxo-6-deoxy-D-glucose + L-Glutamate (R04438, EC 2.6.1.59). Catalysed by dTDP-4-amino-4,6-dideoxygalactose transaminase: rffA (F1325_00995).
4) dTDP-4-amino-4,6-dideoxy-D-galactose => dTDP-4-acetamido-4,6-dideoxy-alpha-D-galactose. Acetyl-CoA + dTDP-4-amino-4,6-dideoxy-D-galactose <=> CoA + dTDP-4-acetamido-4,6-dideoxy-alpha-D-galactose (R10142, EC 2.3.1.210). Catalysed by dTDP-4-amino-4,6-dideoxy-D-galactose acyltransferase: rffC (F1325_00990).

[UDP-ManNAcA biosynthesis, UDP-GlcNAc => UDP-ManNAcA (module M01014, complete in this genome)]
1) UDP-N-acetyl-alpha-D-glucosamine <=> UDP-N-acetyl-D-mannosamine (R00420, EC 5.1.3.14). Catalysed by UDP-N-acetylglucosamine 2-epimerase (non-hydrolysing): F1325_00970.
2) UDP-N-acetyl-D-mannosamine => UDP-N-acetyl-D-mannosaminouronate. UDP-N-acetyl-D-mannosamine + 2 NAD+ + H2O <=> UDP-N-acetyl-D-mannosaminouronate + 2 NADH + 2 H+ (R03317, EC 1.1.1.336). Catalysed by UDP-N-acetyl-D-mannosaminuronic acid dehydrogenase: wecC (F1325_00975).

[GDP-DDmanHep biosynthesis, sedoheptulose-7P => GDP-DDmanHep (module M01028, partly present)]
1) Sedoheptulose 7-phosphate <=> D-glycero-alpha-D-manno-Heptose 7-phosphate (R09769, EC 5.3.1.28). Catalysed by D-sedoheptulose 7-phosphate isomerase: lpcA.
2) D-glycero-alpha-D-manno-Heptose 7-phosphate => D-glycero-alpha-D-manno-Heptose 1,7-bisphosphate. Reaction R09770.
3) D-glycero-alpha-D-manno-Heptose 1,7-bisphosphate => D-glycero-alpha-D-manno-Heptose 1-phosphate. D-glycero-alpha-D-manno-Heptose 1,7-bisphosphate + H2O <=> D-glycero-alpha-D-manno-Heptose 1-phosphate + Orthophosphate (R09771, EC 3.1.3.83). Catalysed by D-glycero-D-manno-heptose 1,7-bisphosphate phosphatase: gmhB.
4) D-glycero-alpha-D-manno-Heptose 1-phosphate => GDP-D-glycero-alpha-D-manno-heptose. Reaction R09772.

[Further reactions]
* N-Acetyl-D-mannosamine => N-Acetyl-D-mannosamine 6-phosphate. ATP + N-Acetyl-D-mannosamine <=> ADP + N-Acetyl-D-mannosamine 6-phosphate (R02705, EC 2.7.1.60). Catalysed by N-acylmannosamine kinase: F1325_18485.
* N-Acetylneuraminate => N-Acetyl-D-mannosamine. N-Acetylneuraminate <=> N-Acetyl-D-mannosamine + Pyruvate (R01811, EC 4.1.3.3). Catalysed by N-acetylneuraminate lyase: F1325_18465.
* D-Glucose 1-phosphate <=> UDP-glucose. UTP + D-Glucose 1-phosphate <=> Diphosphate + UDP-glucose (R00289, EC 2.7.7.9). Catalysed by UTP--glucose-1-phosphate uridylyltransferase: galU (F1325_10585).
* N-Acetyl-alpha-D-glucosamine 1-phosphate => UDP-N-acetyl-alpha-D-glucosamine. UTP + N-Acetyl-alpha-D-glucosamine 1-phosphate <=> Diphosphate + UDP-N-acetyl-alpha-D-glucosamine (R00416, EC 2.7.7.23). Catalysed by bifunctional UDP-N-acetylglucosamine pyrophosphorylase / glucosamine-1-phosphate N-acetyltransferase: glmU (F1325_18890).

[Modules complete in this genome]
* CMP-KDO biosynthesis, ribulose-5P => CMP-KDO (M00063)
* ADP-LDmanHep biosynthesis, sedoheptulose-7P => ADP-LDmanHep (M00064)
* Und-P-alpha-L-Ara4N biosynthesis, UDP-Glc => UDP-L-Ara4FN => Und-P-alpha-L-Ara4N (M00761)
* UDP-ManNAcA biosynthesis, UDP-GlcNAc => UDP-ManNAcA (M01014)
* dTDP-D-Fuc4NAc biosynthesis, Glc-1P => dTDP-D-Fuc4NAc (M01025)
